Organism: Cyphomyrmex costatus. Proteins placed by automatic annotation (unreviewed entries).

Sub-pathway: (R)-pantothenate from (R)-pantoate and beta-alanine
Step 1 of 1: pantoate--beta-alanine ligase (AMP-forming) (EC 6.3.2.1). Genes: ALC62_11986 (A0A151ICF8)
  (R)-pantoate + beta-alanine + ATP = (R)-pantothenate + AMP + diphosphate + H(+) [RHEA:10912]

Pathway: (R)-pantothenate biosynthesis (cofactor biosynthesis) in Cyphomyrmex costatus.
